MapMan bin: Protein biosynthesis > organelle machinery > plastidial ribosome biogenesis > large ribosomal subunit proteome > component bL34c
Species: Physcomitrium patens
Database: MapMan bin assignment (MapMan store resource 542)
Identifier: 17.6.2.2.29
Parent bin: Protein biosynthesis > organelle machinery > plastidial ribosome biogenesis > large ribosomal subunit proteome

Genes assigned to this bin (2):
- pp3c18_19220v3.1
- pp3c21_6450v3.1
